# Carbon fixation pathways in prokaryotes - Candidatus Desulfofervidus auxilii
KEGG pathway daw00720
Organism: Candidatus Desulfofervidus auxilii (Prokaryotes > Bacteria > Thermodesulfobacteriota > Desulfofervidus)
Projected from a reference pathway through KEGG orthologs, so not all of it need apply to this organism.
Only part of this genome's gene assignments is listed here.
Class: Metabolism > Energy metabolism

Reductive citrate cycle (Arnon-Buchanan cycle) (module M00173, partly present)
1. Acetyl-CoA => Pyruvate. 2 Reduced ferredoxin + Acetyl-CoA + CO2 + 2 H+ <=> 2 Oxidized ferredoxin + Pyruvate + CoA (R01196, EC 1.2.7.1, 1.2.7.11). Catalysed by pyruvate ferredoxin oxidoreductase alpha subunit: porA (HS1_001566); pyruvate ferredoxin oxidoreductase beta subunit: porB (HS1_001573); pyruvate ferredoxin oxidoreductase delta subunit: porD (HS1_001572); 2-oxoglutarate/2-oxoacid ferredoxin oxidoreductase subunit alpha: HS1_001276, HS1_002269; 2-oxoglutarate/2-oxoacid ferredoxin oxidoreductase subunit beta: HS1_001277, HS1_002270; 2-oxoisovalerate/pyruvate ferredoxin oxidoreductase gamma subunit: porC (HS1_001571).
2. Pyruvate => Phosphoenolpyruvate. Reaction R00199 or R00206.
3. Phosphoenolpyruvate => Oxaloacetate. Reaction R00345.
  Alternative to steps 2-3: Pyruvate => Oxaloacetate. ATP + Pyruvate + HCO3- <=> ADP + Orthophosphate + Oxaloacetate (R00344, EC 6.4.1.1). Catalysed by pyruvate carboxylase subunit A: HS1_002476; pyruvate carboxylase subunit B: HS1_002477.
4. Oxaloacetate => (S)-Malate. (S)-Malate + NAD+ <=> Oxaloacetate + NADH + H+ (R00342, EC 1.1.1.37). Catalysed by malate dehydrogenase: HS1_001269.
5. (S)-Malate <=> Fumarate. (S)-Malate <=> Fumarate + H2O (R01082, EC 4.2.1.2). Catalysed by fumarate hydratase subunit alpha: HS1_001270; fumarate hydratase subunit beta: HS1_001271.
6. Fumarate <=> Succinate. Quinone + Succinate <=> Hydroquinone + Fumarate (R02164, EC 1.3.5.1). Catalysed by succinate dehydrogenase flavoprotein subunit: HS1_001734; succinate dehydrogenase iron-sulfur subunit: HS1_001733; succinate dehydrogenase cytochrome b subunit: HS1_001735.
7. Succinate => Succinyl-CoA. ATP + Succinate + CoA <=> ADP + Orthophosphate + Succinyl-CoA (R00405, EC 6.2.1.5). Catalysed by succinyl-CoA synthetase alpha subunit: HS1_001282; succinyl-CoA synthetase beta subunit: HS1_001281.
8. Succinyl-CoA => 2-Oxoglutarate. 2 Reduced ferredoxin + Succinyl-CoA + CO2 + 2 H+ <=> 2 Oxidized ferredoxin + 2-Oxoglutarate + CoA (R01197, EC 1.2.7.11, 1.2.7.3). Catalysed by 2-oxoglutarate/2-oxoacid ferredoxin oxidoreductase subunit alpha: HS1_001276, HS1_002269; 2-oxoglutarate/2-oxoacid ferredoxin oxidoreductase subunit beta: HS1_001277, HS1_002270; 2-oxoglutarate ferredoxin oxidoreductase subunit delta: HS1_001275, HS1_002268; 2-oxoglutarate ferredoxin oxidoreductase subunit gamma: HS1_002271.
9. 2-Oxoglutarate => Isocitrate. Reaction R00267.
10. Isocitrate => cis-Aconitate. Reaction R01900.
11. cis-Aconitate => Citrate. Reaction R01325.
12. Citrate => (3S)-Citryl-CoA. Reaction R01322.
13. (3S)-Citryl-CoA => Oxaloacetate + Acetyl-CoA. Reaction R00354.
  Alternative to steps 12-13: Citrate => Acetyl-CoA. ATP + Citrate + CoA <=> ADP + Orthophosphate + Acetyl-CoA + Oxaloacetate (R00352, EC 2.3.3.8). Catalysed by ATP-citrate lyase alpha-subunit: HS1_001266; ATP-citrate lyase beta-subunit: HS1_001265.

Further reactions
  10-Formyltetrahydrofolate => 5,10-Methenyltetrahydrofolate. 5,10-Methenyltetrahydrofolate + H2O <=> 10-Formyltetrahydrofolate + H+ (R01655, EC 3.5.4.9). Catalysed by methylenetetrahydrofolate dehydrogenase (NADP+) / methenyltetrahydrofolate cyclohydrolase: folD (HS1_001883).
  5,10-Methenyltetrahydrofolate => 5,10-Methylenetetrahydrofolate. 5,10-Methylenetetrahydrofolate + NADP+ <=> 5,10-Methenyltetrahydrofolate + NADPH (R01220, EC 1.5.1.5). Catalysed by methylenetetrahydrofolate dehydrogenase (NADP+) / methenyltetrahydrofolate cyclohydrolase: folD.
  Acetate => Acetyl-CoA. ATP + Acetate + CoA <=> AMP + Diphosphate + Acetyl-CoA (R00235, EC 6.2.1.1). Catalysed by acetyl-CoA synthetase: HS1_001693.
